Chloroalkane and chloroalkene degradation - Stutzerimonas kunmingensis
KEGG pathway pkg00625
Organism: Stutzerimonas kunmingensis (Prokaryotes > Bacteria > other Gammaproteobacteria > Stutzerimonas)
Projected from a reference pathway through KEGG orthologs, so not all of it need apply to this organism.
Class: Metabolism > Xenobiotics biodegradation and metabolism

Reactions
Formaldehyde => Formate. Formaldehyde + NAD+ + H2O <=> Formate + NADH + H+ (R00604, EC 1.2.1.46). Catalysed by glutathione-independent formaldehyde dehydrogenase: LW136_04335.
2-Chloroethanol => Chloroacetaldehyde. 2-Chloroethanol + 2 Ferricytochrome c <=> Chloroacetaldehyde + 2 Ferrocytochrome c + 2 H+ (R05285, EC 1.1.2.8). Catalysed by alcohol dehydrogenase (cytochrome c): LW136_12665, exaA (LW136_12695).
trans-3-Chloro-2-propene-1-ol => trans-3-Chloroallyl aldehyde. trans-3-Chloro-2-propene-1-ol + NAD+ <=> trans-3-Chloroallyl aldehyde + NADH + H+ (R05233, EC 1.1.1.1). Catalysed by S-(hydroxymethyl)glutathione dehydrogenase / alcohol dehydrogenase: LW136_04245, LW136_08730; alcohol dehydrogenase, propanol-preferring: adhP (LW136_18275), LW136_22290; alcohol dehydrogenase: yiaY (LW136_02915).
cis-3-Chloro-2-propene-1-ol => cis-3-Chloroallyl aldehyde. cis-3-Chloro-2-propene-1-ol + NAD+ <=> cis-3-Chloroallyl aldehyde + NADH + H+ (R05234, EC 1.1.1.1). Catalysed by S-(hydroxymethyl)glutathione dehydrogenase / alcohol dehydrogenase: LW136_04245, LW136_08730; alcohol dehydrogenase, propanol-preferring: adhP, LW136_22290; alcohol dehydrogenase: yiaY.
